phaeogem Undaria pinnatifida: triacylglycerol degradation
Organism: Undaria pinnatifida
3 reactions and 35 genes.

1. GA 56
   a triacyl-sn-glycerol + H2O → a 1,2-diacyl-sn-glycerol + a fatty acid + H+  (cytosol)
   Genes: (UNPIN0651CG0110) or (UNPIN0489CG0040) or (UNPIN0021CG0120) or (UNPIN0073CG0410) or (UNPIN0005CG0310) or (UNPIN0100CG0060) or (UNPIN0038CG0500) or (UNPIN0218CG0160) or (UNPIN0497CG0090) or (UNPIN3048CG0010 and UNPIN0350CG0130) or (UNPIN0198CG0310) or (UNPIN0440CG0070) or (UNPIN0840CG0110) or (UNPIN0384CG0150) or (UNPIN0405CG0040 and UNPIN0405CG0050 and UNPIN1299CG0010) or (UNPIN1286CG0020 and UNPIN0919CG0020) or (UNPIN0038CG0430)

2. lipoprotein lipase
   a 1,2-diacyl-sn-glycerol + H2O → a 2-acylglycerol + a fatty acid + H+  (cytosol)
   Genes: UNPIN0651CG0110

3. acylglycerol lipase
   a 2-acylglycerol + H2O → glycerol + a fatty acid + H+  (cytosol)
   Genes: (UNPIN0150CG0210 and UNPIN0150CG0200) or (UNPIN0081CG0170) or (UNPIN0030CG0170) or (UNPIN0903CG0020) or (UNPIN0651CG0110) or (UNPIN0150CG0200) or (UNPIN0008CG0100) or (UNPIN3484CG0010) or (UNPIN0126CG0130) or (UNPIN0004CG0790) or (UNPIN0315CG0170 and UNPIN2766CG0020) or (UNPIN0012CG0280) or (UNPIN0735CG0110 and UNPIN0484CG0010)

Genes: UNPIN0651CG0110, UNPIN0150CG0210, UNPIN0150CG0200, UNPIN0081CG0170, UNPIN0030CG0170, UNPIN0903CG0020, UNPIN0008CG0100, UNPIN3484CG0010, UNPIN0126CG0130, UNPIN0004CG0790, UNPIN0315CG0170, UNPIN2766CG0020, UNPIN0012CG0280, UNPIN0735CG0110, UNPIN0484CG0010, UNPIN0489CG0040, UNPIN0021CG0120, UNPIN0073CG0410, UNPIN0005CG0310, UNPIN0100CG0060, UNPIN0038CG0500, UNPIN0218CG0160, UNPIN0497CG0090, UNPIN3048CG0010, UNPIN0350CG0130, UNPIN0198CG0310, UNPIN0440CG0070, UNPIN0840CG0110, UNPIN0384CG0150, UNPIN0405CG0040, UNPIN0405CG0050, UNPIN1299CG0010, UNPIN1286CG0020, UNPIN0919CG0020, UNPIN0038CG0430